Organism: Desulfurococcaceae archaeon MEX13E-LK6-19, genome GCA_029637525.1 (Crenarchaeota); 7 of 13 orthologous groups of one pathway present.

- PanB, Ketopantoate hydroxymethyltransferase (COG0413; EC 2.1.2.11): J4526_08330 (WFO75065.1, 279 aa)
- PanE, Ketopantoate reductase (COG1893; EC 1.1.1.169): J4526_08335 (WFO75066.1, 310 aa)
- GadA, Aspartate 1-decarboxylase (COG0076; EC 4.1.1.11): J4526_06440 (WFO74715.1, 378 aa)
- aPPS, Archaeal pantothenate synthetase (pantoate--beta-alanine ligase, ADP-forming) (COG1701; EC 6.3.2.44): J4526_08315 (WFO75063.1, 260 aa)
- PoK, Archaeal pantoate kinase (COG1829; EC 2.7.1.169): J4526_08310 (WFO75062.1, 285 aa)
- CoaBC, Phosphopantothenoylcysteine synthetase (COG0452; EC 4.1.1.36;EC 6.3.2.5): J4526_08305 (WFO76385.1, 404 aa)
- CoaE, Dephospho-CoA kinase (COG0237; EC 2.7.1.24): J4526_04455 (WFO76092.1, 187 aa)
Not found in this genome: PanD (COG0853), PanC (COG0414), CoaA (COG1072), PanK (COG5146), CoaD (COG0669), CAB4 (COG1019)

Pathway or system: Pantothenate/CoA biosynthesis.
